Lyases: carbon-carbon lyases (EC 4.1) in the metabolic network rhea_FUSNN of Fusobacterium nucleatum subsp. nucleatum (strain ATCC 25586 / DSM 15643 / BCRC 10681 / CIP 101130 / JCM 8532 / KCTC 2640 / LMG 13131 / VPI 4355)

- phosphoenolpyruvate carboxykinase (ATP): ADP + CO2 + phosphoenolpyruvate <=> ATP + oxaloacetate [generic compartment 1]. Genes: FN1120. EC 4.1.1.49
- phosphomethylpyrimidine synthase: 5'-deoxyadenosine + 4-amino-2-methyl-5-(phosphooxymethyl)pyrimidine + 3 H(+) + formate + CO + L-methionine <=> 5-amino-1-(5-phospho-beta-D-ribosyl)imidazole + S-adenosyl-L-methionine [generic compartment 1]. Genes: FN1757. EC 4.1.99.17
- phosphatidylserine decarboxylase: a 1,2-diacyl-sn-glycero-3-phospho-L-serine <=> a 1,2-diacyl-sn-glycero-3-phosphoethanolamine + CO2 [generic compartment 1]. Genes: FN0347. EC 4.1.1.65
- N-acetylneuraminate lyase: aldehydo-N-acetyl-D-mannosamine + pyruvate <=> aceneuramate [generic compartment 1]. Genes: FN1475. EC 4.1.3.3
- orotidine-5'-phosphate decarboxylase: orotidine 5'-phosphate + H(+) <=> UMP + CO2 [generic compartment 1]. Genes: FN0426. EC 4.1.1.23
- tyrosine phenol-lyase: L-tyrosine + H2O <=> pyruvate + phenol + NH4(+) [generic compartment 1]. Genes: FN1988. EC 4.1.99.2
- fructose-bisphosphate aldolase: beta-D-fructose 1,6-bisphosphate <=> D-glyceraldehyde 3-phosphate + dihydroxyacetone phosphate [generic compartment 1]. Genes: FN0322. EC 4.1.2.13
